Organism: Cochleicola gelatinilyticus. Proteins placed by automatic annotation (unreviewed entries).

Sub-pathway: adenosylcobalamin from cob(II)yrinate a,c-diamide
Step 2 of 7: corrinoid adenosyltransferase (EC 2.5.1.17). Genes: ULVI_14885 (A0A167EPX4)
  2 cob(II)alamin + reduced [electron-transfer flavoprotein] + 2 ATP = 2 adenosylcob(III)alamin + 2 triphosphate + oxidized [electron-transfer flavoprotein] + 3 H(+) [RHEA:28671]
  2 cob(II)yrinate a,c diamide + reduced [electron-transfer flavoprotein] + 2 ATP = 2 adenosylcob(III)yrinate a,c-diamide + 2 triphosphate + oxidized [electron-transfer flavoprotein] + 3 H(+) [RHEA:11528]

Pathway: adenosylcobalamin biosynthesis (cofactor biosynthesis) in Cochleicola gelatinilyticus.
